One subsystem of allMatrix (Yeast-Species-GEMs, otherchanges), a genome-scale metabolic model of Saccharomyces cerevisiae S288C: 91 reactions and 12 genes.

reaction | equation | compartment | EC | gene rule | PMID
acetyl-CoA C-acyltransferase (palmitoyl-CoA) | 3-oxooctadecanoyl-CoA + coenzyme A -> acetyl-CoA + palmitoyl-CoA | peroxisome | 2.3.1.16 | POT1 [YIL160C] | -
acyl-CoA oxidase (hexadecanoyl-CoA) | oxygen + palmitoyl-CoA -> hexadec-2-enoyl-CoA + hydrogen peroxide | peroxisome | 1.3.3.6 | POX1 [YGL205W] | -
fatty-acid--CoA ligase (hexadecanoate) | ATP + coenzyme A + palmitate <-> AMP + diphosphate + palmitoyl-CoA | peroxisome | 6.2.1.3 | FAA2 [YER015W] | -
acetyl-CoA C-acyltransferase (tetracosanoyl-CoA) | 3-oxohexacosanoyl-CoA + coenzyme A -> acetyl-CoA + tetracosanoyl-CoA | peroxisome | 2.3.1.16 | POT1 [YIL160C] | -
acyl-CoA oxidase (tetracosanoyl-CoA) | oxygen + tetracosanoyl-CoA -> hydrogen peroxide + trans-tetracos-2-enoyl-CoA | peroxisome | 1.3.3.6 | POX1 [YGL205W] | -
acetyl-CoA C-acyltransferase (myristoyl-CoA) | 3-oxopalmitoyl-CoA + coenzyme A -> acetyl-CoA + myristoyl-CoA | peroxisome | 2.3.1.16 | POT1 [YIL160C] | -
acyl-CoA oxidase (tetradecanoyl-CoA) | myristoyl-CoA + oxygen -> hydrogen peroxide + trans-tetradec-2-enoyl-CoA | peroxisome | 1.3.3.6 | POX1 [YGL205W] | -
fatty-acid--CoA ligase (tetradecanoate) | ATP + coenzyme A + myristate <-> AMP + diphosphate + myristoyl-CoA | peroxisome | 6.2.1.3 | FAA2 [YER015W] | -
acetyl-CoA C-acetyltransferase | 2 acetyl-CoA <-> acetoacetyl-CoA + coenzyme A | cytoplasm | 2.3.1.9 | ERG10 [YPL028W] | -
acetyl-CoA C-acetyltransferase | 2 acetyl-CoA <-> acetoacetyl-CoA + coenzyme A | mitochondrion | 2.3.1.9 | ERG10 [YPL028W] | -
acetyl-CoA C-acyltransferase (lauroyl-CoA) | 3-oxotetradecanoyl-CoA + coenzyme A -> acetyl-CoA + lauroyl-CoA | peroxisome | 2.3.1.16 | POT1 [YIL160C] | -
acyl-CoA oxidase (dodecanoyl-CoA) | lauroyl-CoA + oxygen -> hydrogen peroxide + trans-dodec-2-enoyl-CoA | peroxisome | 1.3.3.6 | POX1 [YGL205W] | -
fatty-acid--CoA ligase (dodecanoate) | ATP + coenzyme A + laurate <-> AMP + diphosphate + lauroyl-CoA | peroxisome | 6.2.1.3 | FAA2 [YER015W] | -
acetyl-CoA C-acyltransferase (octanoyl-CoA) | 3-oxodecanoyl-CoA + coenzyme A -> acetyl-CoA + octanoyl-CoA | peroxisome | 2.3.1.16 | POT1 [YIL160C] | -
fatty-acid--CoA ligase (octanoate) | ATP + coenzyme A + octanoate <-> AMP + diphosphate + octanoyl-CoA | peroxisome | 6.2.1.3 | FAA2 [YER015W] | -
acyl-CoA oxidase (octanoyl-CoA) | octanoyl-CoA + oxygen -> hydrogen peroxide + trans-oct-2-enoyl-CoA | peroxisome | 1.3.3.6 | POX1 [YGL205W] | -
acetyl-CoA C-acyltransferase (decanoyl-CoA) | 3-oxolauroyl-CoA + coenzyme A -> acetyl-CoA + decanoyl-CoA | peroxisome | 2.3.1.16 | POT1 [YIL160C] | -
acyl-CoA oxidase (decanoyl-CoA) | decanoyl-CoA + oxygen -> hydrogen peroxide + trans-dec-2-enoyl-CoA | peroxisome | 1.3.3.6 | POX1 [YGL205W] | -
fatty-acid--CoA ligase (decanoate) | ATP + coenzyme A + decanoate <-> AMP + decanoyl-CoA + diphosphate | peroxisome | 6.2.1.3 | FAA2 [YER015W] | -
acyl-CoA oxidase (hexacosanoyl-CoA) | hexacosanoyl-CoA + oxygen -> hydrogen peroxide + trans-hexacos-2-enoyl-CoA | peroxisome | 1.3.3.6 | POX1 [YGL205W] | -
mitochondrial alcohol dehydrogenase | acetaldehyde + H+ + NADH -> ethanol + NAD | mitochondrion | 1.1.1.1 | ADH4 [YGL256W] or ADH3 [YMR083W] | -
aldehyde dehydrogenase (2-methylbutanol, NAD) | 2-methylbutanal + H+ + NADH -> 2-methylbutanol + NAD | cytoplasm | 1.1.1.-, 1.1.1.1, 1.1.1.284 | ADH3 [YMR083W] or SFA1 [YDL168W] | -
aldehyde dehydrogenase (2-methylbutanol, NAD) | 2-methylbutanal + H+ + NADH -> 2-methylbutanol + NAD | mitochondrion | 1.1.1.1 | ADH4 [YGL256W] or ADH3 [YMR083W] | -
aldehyde dehydrogenase (2-phenylethanol, NAD) | H+ + NADH + phenylacetaldehyde -> 2-phenylethanol + NAD | cytoplasm | 1.1.1.-, 1.1.1.1, 1.1.1.284 | ADH3 [YMR083W] or SFA1 [YDL168W] | -
aldehyde dehydrogenase (2-phenylethanol, NAD) | H+ + NADH + phenylacetaldehyde -> 2-phenylethanol + NAD | mitochondrion | 1.1.1.1 | ADH4 [YGL256W] or ADH3 [YMR083W] | -
aldehyde dehydrogenase (acetylaldehyde, NAD) | acetaldehyde + H2O + NAD -> acetate + 2 H+ + NADH | mitochondrion | 1.2.1.5 | ALD5 [YER073W] | -
aldehyde dehydrogenase (acetylaldehyde, NADP) | acetaldehyde + H2O + NADP(+) -> acetate + 2 H+ + NADPH | mitochondrion | 1.2.1.5 | ALD5 [YER073W] | -
aldehyde dehydrogenase (indole-3-acetaldehyde, NAD) | H2O + indol-3-ylacetaldehyde + NAD -> 2 H+ + indole-3-acetate + NADH | mitochondrion | 1.2.1.5 | ALD5 [YER073W] | -
aldehyde dehydrogenase (indole-3-acetaldehyde, NADP) | H2O + indol-3-ylacetaldehyde + NADP(+) -> 2 H+ + indole-3-acetate + NADPH | mitochondrion | 1.2.1.5 | ALD5 [YER073W] | -
aldehyde dehydrogenase (isoamyl alcohol, NAD) | 3-methylbutanal + H+ + NADH -> isoamylol + NAD | cytoplasm | 1.1.1.-, 1.1.1.1, 1.1.1.284 | ADH3 [YMR083W] or SFA1 [YDL168W] | -
aldehyde dehydrogenase (isoamyl alcohol, NAD) | 3-methylbutanal + H+ + NADH -> isoamylol + NAD | mitochondrion | 1.1.1.1 | ADH4 [YGL256W] or ADH3 [YMR083W] | -
aldehyde dehydrogenase (isobutyl alcohol, NAD) | H+ + isobutyraldehyde + NADH -> isobutanol + NAD | cytoplasm | 1.1.1.-, 1.1.1.1, 1.1.1.284 | ADH3 [YMR083W] or SFA1 [YDL168W] | -
aldehyde dehydrogenase (isobutyl alcohol, NAD) | H+ + isobutyraldehyde + NADH -> isobutanol + NAD | mitochondrion | 1.1.1.1 | ADH4 [YGL256W] or ADH3 [YMR083W] | -
aldehyde dehydrogenase (tryptophol, NAD) | H+ + indol-3-ylacetaldehyde + NADH -> NAD + tryptophol | cytoplasm | 1.1.1.-, 1.1.1.1, 1.1.1.284 | ADH3 [YMR083W] or SFA1 [YDL168W] | -
aldehyde dehydrogenase (tryptophol, NAD) | H+ + indol-3-ylacetaldehyde + NADH -> NAD + tryptophol | mitochondrion | 1.1.1.1 | ADH4 [YGL256W] or ADH3 [YMR083W] | -
Aminobutyraldehyde dehydrogenase | 4-aminobutanal + H2O + NAD -> gamma-aminobutyrate + 2 H+ + NADH | mitochondrion | 1.2.1.5 | ALD5 [YER073W] | -
formaldehyde dehydrogenase | formaldehyde + glutathione + NAD -> H+ + NADH + S-formylglutathione | cytoplasm | 1.1.1.-, 1.1.1.1, 1.1.1.284 | SFA1 [YDL168W] | -
N-formyltyrosine oxidase | H+ + 2 N-formyl-L-tyrosine + NADPH -> N,N'-diformyldityrosine + NADP(+) | cytoplasm | 1.14.14.- | DIT2 [YDR402C] and DIT1 [YDR403W] | -
aldehyde dehydrogenase (acetaldehyde, NADP) | acetaldehyde + H2O + NADP(+) -> acetate + 2 H+ + NADPH | cytoplasm | 1.2.1.4 | ALD5 [YER073W] | -
aldehyde dehydrogenase (indole-3-acetaldehyde, NADP) | H2O + indol-3-ylacetaldehyde + NADP(+) -> 2 H+ + indole-3-acetate + NADPH | cytoplasm | 1.2.1.4 | ALD5 [YER073W] | -
phytoceramidase | cerotic acid + phytosphingosine -> ceramide-2 (C26) | endoplasmic reticulum | 1.14.14.- | DIT2 [YDR402C] | -
fatty-acid--CoA ligase (dodecanoate), ER membrane | coenzyme A + ATP + laurate <-> lauroyl-CoA + AMP + diphosphate | endoplasmic reticulum membrane | 6.2.1.3 | FAA1 [YOR317W] | -
fatty-acid--CoA ligase (tetradecanoate), ER membrane | coenzyme A + ATP + myristate <-> myristoyl-CoA + AMP + diphosphate | endoplasmic reticulum membrane | 6.2.1.3 | FAA1 [YOR317W] | -
fatty-acid--CoA ligase (hexadecanoate), ER membrane | coenzyme A + ATP + palmitate <-> palmitoyl-CoA + AMP + diphosphate | endoplasmic reticulum membrane | 6.2.1.3 | FAA1 [YOR317W] | -
fatty-acid--CoA ligase (hexadecenoate), ER membrane | coenzyme A + ATP + palmitoleate <-> palmitoleoyl-CoA(4-) + AMP + diphosphate | endoplasmic reticulum membrane | 6.2.1.3 | FAA1 [YOR317W] | -
fatty-acid--CoA ligase (octadecanoate), ER membrane | coenzyme A + ATP + stearate <-> stearoyl-CoA + AMP + diphosphate | endoplasmic reticulum membrane | 6.2.1.3 | FAA1 [YOR317W] | -
fatty-acid--CoA ligase (octadecenoate), ER membrane | coenzyme A + ATP + oleate <-> oleoyl-CoA + AMP + diphosphate | endoplasmic reticulum membrane | 6.2.1.3 | FAA1 [YOR317W] | -
fatty-acid--CoA ligase (dodecanoate), lipid particle | coenzyme A + ATP + laurate <-> diphosphate + AMP + lauroyl-CoA | lipid particle | 6.2.1.3 | FAA1 [YOR317W] | -
fatty-acid--CoA ligase (tetradecanoate), lipid particle | coenzyme A + ATP + myristate <-> diphosphate + AMP + myristoyl-CoA | lipid particle | 6.2.1.3 | FAA1 [YOR317W] | -
fatty-acid--CoA ligase (hexadecanoate), lipid particle | coenzyme A + ATP + palmitate <-> diphosphate + AMP + palmitoyl-CoA | lipid particle | 6.2.1.3 | FAA1 [YOR317W] | -
fatty-acid--CoA ligase (hexadecenoate), lipid particle | coenzyme A + ATP + palmitoleate <-> diphosphate + AMP + palmitoleoyl-CoA(4-) | lipid particle | 6.2.1.3 | FAA1 [YOR317W] | -
fatty-acid--CoA ligase (octadecanoate), lipid particle | coenzyme A + ATP + stearate <-> diphosphate + AMP + stearoyl-CoA | lipid particle | 6.2.1.3 | FAA1 [YOR317W] | -
fatty-acid--CoA ligase (octadecenoate), lipid particle | coenzyme A + ATP + oleate <-> diphosphate + AMP + oleoyl-CoA | lipid particle | 6.2.1.3 | FAA1 [YOR317W] | -
fatty-acid--CoA ligase (hexadecenoate), peroxisome | ATP + coenzyme A + palmitoleate <-> AMP + diphosphate + palmitoleoyl-CoA(4-) | peroxisome | 6.2.1.3 | FAA2 [YER015W] | -
acyl-CoA oxidase (palmitoleoyl-CoA) | oxygen + palmitoleoyl-CoA(4-) -> hydrogen peroxide + trans-2,cis-9-hexadecadienoyl-CoA | peroxisome | 1.3.3.6 | POX1 [YGL205W] | -
fatty-acid--CoA ligase (octadecanoate), peroxisome | ATP + coenzyme A + stearate <-> AMP + diphosphate + stearoyl-CoA | peroxisome | 6.2.1.3 | FAA2 [YER015W] | -
acyl-CoA oxidase (octadecanoyl-CoA) | oxygen + stearoyl-CoA -> hydrogen peroxide + trans-octadec-2-enoyl-CoA | peroxisome | 1.3.3.6 | POX1 [YGL205W] | -
fatty-acid--CoA ligase (octadecenoate), peroxisome | ATP + coenzyme A + oleate <-> AMP + diphosphate + oleoyl-CoA | peroxisome | 6.2.1.3 | FAA2 [YER015W] | -
acyl-CoA oxidase (oleoyl-CoA) | oleoyl-CoA + oxygen -> hydrogen peroxide + trans-2,cis-9-octadecadienoyl-CoA | peroxisome | 1.3.3.6 | POX1 [YGL205W] | -
fatty-acid--CoA ligase (arachidate), cell envelope | ATP + coenzyme A + arachidate <-> AMP + diphosphate + icosanoyl-CoA | cell envelope | 6.2.1.3 | FAA1 [YOR317W] | -
fatty-acid--CoA ligase (behenate), cell envelope | ATP + coenzyme A + behenate <-> AMP + diphosphate + docosanoyl-CoA | cell envelope | 6.2.1.3 | FAA1 [YOR317W] | -
fatty-acid--CoA ligase (lignoceric acid), cell envelope | ATP + coenzyme A + lignoceric acid <-> AMP + diphosphate + tetracosanoyl-CoA | cell envelope | 6.2.1.3 | FAA1 [YOR317W] | -
fatty-acid--CoA ligase (cerotic acid), cell envelope | ATP + coenzyme A + cerotic acid <-> AMP + diphosphate + hexacosanoyl-CoA | cell envelope | 6.2.1.3 | FAA1 [YOR317W] | -
acetyl-CoA C-acyltransferase (acetyl-CoA) | coenzyme A + acetoacetyl-CoA -> 2 acetyl-CoA | peroxisome | 2.3.1.16 | POT1 [YIL160C] | -
acetyl-CoA C-acyltransferase (butanoyl-CoA) | coenzyme A + 3-oxohexanoyl-CoA -> acetyl-CoA + butanoyl-CoA | peroxisome | 2.3.1.16 | POT1 [YIL160C] | -
acyl-CoA oxidase (butanoyl-CoA) | oxygen + butanoyl-CoA -> hydrogen peroxide + but-2-enoyl-CoA | peroxisome | 1.3.3.6 | POX1 [YGL205W] | -
acetyl-CoA C-acyltransferase (hexanoyl-CoA) | coenzyme A + 3-oxooctanoyl-CoA -> acetyl-CoA + hexanoyl-CoA | peroxisome | 2.3.1.16 | POT1 [YIL160C] | -
acyl-CoA oxidase (hexanoyl-CoA) | oxygen + hexanoyl-CoA -> hydrogen peroxide + trans-hex-2-enoyl-CoA | peroxisome | 1.3.3.6 | POX1 [YGL205W] | -
acetyl-CoA C-acyltransferase (stearoyl-CoA) | coenzyme A + 3-oxoicosanoyl-CoA -> acetyl-CoA + stearoyl-CoA | peroxisome | 2.3.1.16 | POT1 [YIL160C] | -
acetyl-CoA C-acyltransferase (icosanoyl-CoA) | coenzyme A + 3-oxodocosanoyl-CoA -> acetyl-CoA + icosanoyl-CoA | peroxisome | 2.3.1.16 | POT1 [YIL160C] | -
acyl-CoA oxidase (icosanoyl-CoA) | oxygen + icosanoyl-CoA -> hydrogen peroxide + trans-icos-2-enoyl-CoA | peroxisome | 1.3.3.6 | POX1 [YGL205W] | -
acetyl-CoA C-acyltransferase (docosanoyl-CoA) | coenzyme A + 3-oxotetracosanoyl-CoA -> acetyl-CoA + docosanoyl-CoA | peroxisome | 2.3.1.16 | POT1 [YIL160C] | -
acyl-CoA oxidase (docosanoyl-CoA) | oxygen + docosanoyl-CoA -> hydrogen peroxide + trans-docos-2-enoyl-CoA | peroxisome | 1.3.3.6 | POX1 [YGL205W] | -
acetyl-CoA C-acyltransferase (cis-tetradec-7-enoyl-CoA) | coenzyme A + 3-oxo-cis-hexadec-9-enoyl-CoA -> acetyl-CoA + cis-tetradec-7-enoyl-CoA | peroxisome | 2.3.1.16 | POT1 [YIL160C] | -
acyl-CoA oxidase (cis-tetradec-7-enoyl-CoA) | oxygen + cis-tetradec-7-enoyl-CoA -> hydrogen peroxide + trans-2,cis-7-tetradecadienoyl-CoA | peroxisome | 1.3.3.6 | POX1 [YGL205W] | -
acetyl-CoA C-acyltransferase (cis-dodec-5-enoyl-CoA) | coenzyme A + 3-oxo-cis-tetradec-7-enoyl-CoA -> acetyl-CoA + cis-dodec-5-enoyl-CoA | peroxisome | 2.3.1.16 | POT1 [YIL160C] | -
acyl-CoA oxidase (cis-dodec-5-enoyl-CoA) | oxygen + cis-dodec-5-enoyl-CoA -> hydrogen peroxide + trans-2,cis-5-dodecadienoyl-CoA | peroxisome | 1.3.3.6 | POX1 [YGL205W] | -
delta3,delta2-enoyl-CoA isomerase (trans-2,cis-5-dodecadienoyl-CoA) | trans-2,cis-5-dodecadienoyl-CoA -> trans-3,cis-5-dodecadienoyl-CoA | peroxisome | 5.3.3.8 | ECI1 [YLR284C] | -
acetyl-CoA C-acyltransferase (cis-dec-3-enoyl-CoA) | coenzyme A + 3-oxo-cis-dodec-5-enoyl-CoA -> acetyl-CoA + cis-dec-3-enoyl-CoA | peroxisome | 2.3.1.16 | POT1 [YIL160C] | -
delta3,delta2-enoyl-CoA isomerase (cis-dec-3-enoyl-CoA) | cis-dec-3-enoyl-CoA -> trans-dec-2-enoyl-CoA | peroxisome | 5.3.3.8 | ECI1 [YLR284C] | -
acetyl-CoA C-acyltransferase (cis-hexadec-7-enoyl-CoA) | coenzyme A + 3-oxo-cis-octadec-9-enoyl-CoA -> acetyl-CoA + cis-hexadec-7-enoyl-CoA | peroxisome | 2.3.1.16 | POT1 [YIL160C] | -
acyl-CoA oxidase (cis-hexadec-7-enoyl-CoA) | oxygen + cis-hexadec-7-enoyl-CoA -> hydrogen peroxide + trans-2,cis-7-hexadecadienoyl-CoA | peroxisome | 1.3.3.6 | POX1 [YGL205W] | -
acetyl-CoA C-acyltransferase (cis-tetradec-5-enoyl-CoA) | coenzyme A + 3-oxo-cis-hexadec-7-enoyl-CoA -> acetyl-CoA + cis-tetradec-5-enoyl-CoA | peroxisome | 2.3.1.16 | POT1 [YIL160C] | -
acyl-CoA oxidase (cis-tetradec-5-enoyl-CoA) | oxygen + cis-tetradec-5-enoyl-CoA -> hydrogen peroxide + trans-2,cis-5-tetradecadienoyl-CoA | peroxisome | 1.3.3.6 | POX1 [YGL205W] | -
delta3,delta2-enoyl-CoA isomerase (trans-2,cis-5-tetradecadienoyl-CoA) | trans-2,cis-5-tetradecadienoyl-CoA -> trans-3,cis-5-tetradecadienoyl-CoA | peroxisome | 5.3.3.8 | ECI1 [YLR284C] | -
acetyl-CoA C-acyltransferase (cis-dodec-3-enoyl-CoA) | coenzyme A + 3-oxo-cis-tetradec-5-enoyl-CoA -> acetyl-CoA + cis-dodec-3-enoyl-CoA | peroxisome | 2.3.1.16 | POT1 [YIL160C] | -
delta3,delta2-enoyl-CoA isomerase (cis-dodec-3-enoyl-CoA) | cis-dodec-3-enoyl-CoA -> trans-dodec-2-enoyl-CoA | peroxisome | 5.3.3.8 | ECI1 [YLR284C] | -
delta3,delta2-enoyl-CoA isomerase (trans-dodec-3-enoyl-CoA) | trans-dodec-3-enoyl-CoA -> trans-dodec-2-enoyl-CoA | peroxisome | 5.3.3.8 | ECI1 [YLR284C] | -
delta3,delta2-enoyl-CoA isomerase (trans-tetradec-3-enoyl-CoA) | trans-tetradec-3-enoyl-CoA -> trans-tetradec-2-enoyl-CoA | peroxisome | 5.3.3.8 | ECI1 [YLR284C] | -
alcohol dehydrogenase (ethanol to acetaldehyde) | ethanol + NAD -> acetaldehyde + H+ + NADH | cytoplasm | 1.1.1.1 | ADH3 [YMR083W] | -
alcohol dehydrogenase, (acetaldehyde to ethanol) | acetaldehyde + H+ + NADH -> ethanol + NAD | cytoplasm | 1.1.1.1 | ADH3 [YMR083W] | -

Subsystem: Fatty acid degradation